Organism: Neomicrococcus aestuarii. Proteins placed by automatic annotation (unreviewed entries).

Member. Genes: BHE16_02230 (A0A1L2ZLF3)
  1,2-di-(9Z-octadecenoyl)-sn-glycero-3-cytidine-5'-diphosphate + 1D-myo-inositol 3-phosphate = 1,2-di-(9Z-octadecenoyl)-sn-glycero-3-phospho-(1D-myo-inositol-3-phosphate) + CMP + H(+) [RHEA:61216]
  a CDP-1,2-diacyl-sn-glycerol + 1D-myo-inositol 3-phosphate = a 1,2-diacyl-sn-glycero-3-phospho-(1D-myo-inositol-3-phosphate) + CMP + H(+) [RHEA:60504]

Pathway: phosphatidylinositol phosphate biosynthesis (phospholipid metabolism) in Neomicrococcus aestuarii.
